A KEGG organism pathway
Organism: Caldimonas aquatica (Prokaryotes > Bacteria > Betaproteobacteria > Caldimonas)
Derived from the reference map by orthology, which does not show that the pathway is active here.

## Reaction sequence 1
(1) D-Glucose 1-phosphate => dTDP-glucose. dTTP + D-Glucose 1-phosphate <=> Diphosphate + dTDP-glucose (R02328, EC 2.7.7.24). Catalysed by glucose-1-phosphate thymidylyltransferase: rfbA (OMP39_00655).
(2) dTDP-glucose => dTDP-4-oxo-6-deoxy-D-glucose. dTDP-glucose <=> dTDP-4-oxo-6-deoxy-D-glucose + H2O (R06513, EC 4.2.1.46). Catalysed by dTDP-glucose 4,6-dehydratase: rfbB (OMP39_00645).
(3) dTDP-4-oxo-6-deoxy-D-glucose <=> dTDP-4-dehydro-beta-L-rhamnose (R06514, EC 5.1.3.13). Catalysed by dTDP-4-dehydrorhamnose 3,5-epimerase: rfbC (OMP39_00660).
(4) dTDP-4-dehydro-beta-L-rhamnose => dTDP-L-rhamnose. dTDP-L-rhamnose + NADP+ <=> dTDP-4-dehydro-beta-L-rhamnose + NADPH + H+ (R02777, EC 1.1.1.133). Catalysed by dTDP-4-dehydrorhamnose reductase: rfbD (OMP39_00650).

## Reaction sequence 2
(1) UDP-N-acetyl-alpha-D-glucosamine => UDP-N-acetyl-2-amino-2-deoxy-D-glucuronate. UDP-N-acetyl-alpha-D-glucosamine + 2 NAD+ + H2O <=> UDP-N-acetyl-2-amino-2-deoxy-D-glucuronate + 2 NADH + 2 H+ (R00421, EC 1.1.1.136). Catalysed by UDP-N-acetyl-D-glucosamine/UDP-N-acetyl-D-galactosamine dehydrogenase: OMP39_06430; UDP-N-acetyl-D-glucosamine dehydrogenase: OMP39_00490.
(2) UDP-N-acetyl-2-amino-2-deoxy-D-glucuronate <=> UDP-N-acetyl-D-galactosaminuronic acid (R08706, EC 5.1.3.45). Catalysed by UDP-N-acetylglucosamine/UDP-N-acetyl-alpha-D-glucosaminouronate 4-epimerase: OMP39_06435.
(3) From the substrate of step 1: UDP-N-acetyl-alpha-D-glucosamine <=> UDP-N-acetyl-D-galactosamine (R00418, EC 5.1.3.7). Catalysed by UDP-N-acetylglucosamine/UDP-N-acetyl-alpha-D-glucosaminouronate 4-epimerase: OMP39_06435.
(4) UDP-N-acetyl-D-galactosamine => UDP-N-acetyl-D-galactosaminuronic acid. UDP-N-acetyl-D-galactosamine + 2 NAD+ + H2O <=> UDP-N-acetyl-D-galactosaminuronic acid + 2 NADH + 2 H+ (R06894, EC 1.1.1.-). Catalysed by UDP-N-acetyl-D-glucosamine/UDP-N-acetyl-D-galactosamine dehydrogenase: OMP39_06430.

## Reaction sequence 3
(1) GDP-mannose => GDP-4-dehydro-6-deoxy-D-mannose. GDP-mannose <=> GDP-4-dehydro-6-deoxy-D-mannose + H2O (R00888, EC 4.2.1.47). Catalysed by GDPmannose 4,6-dehydratase: gmd (OMP39_03450).
(2) GDP-4-dehydro-6-deoxy-D-mannose => GDP-L-fucose. GDP-L-fucose + NADP+ <=> GDP-4-dehydro-6-deoxy-D-mannose + NADPH + H+ (R05692, EC 1.1.1.271). Catalysed by GDP-L-fucose synthase: OMP39_03460.

## Further reactions
  UDP-glucose => UDP-glucuronate. UDP-glucose + H2O + 2 NAD+ <=> UDP-glucuronate + 2 NADH + 2 H+ (R00286, EC 1.1.1.22). Catalysed by UDPglucose 6-dehydrogenase: OMP39_03515.
  CDP-4-dehydro-6-deoxy-D-glucose => CDP-4-dehydro-3,6-dideoxy-D-glucose. CDP-4-dehydro-3,6-dideoxy-D-glucose + NAD+ + H2O <=> CDP-4-dehydro-6-deoxy-D-glucose + NADH + H+ (R03391, EC 1.17.1.1). Catalysed by CDP-4-dehydro-6-deoxyglucose reductase, E3: OMP39_04690.
  CDP-4-dehydro-6-deoxy-D-glucose => CDP-4-dehydro-3,6-dideoxy-D-glucose. CDP-4-dehydro-3,6-dideoxy-D-glucose + NADP+ + H2O <=> CDP-4-dehydro-6-deoxy-D-glucose + NADPH + H+ (R03392, EC 1.17.1.1). Catalysed by CDP-4-dehydro-6-deoxyglucose reductase, E3: OMP39_04690.
  D-Mannose 1-phosphate <=> GDP-mannose. GTP + D-Mannose 1-phosphate <=> Diphosphate + GDP-mannose (R00885, EC 2.7.7.13). Catalysed by mannose-1-phosphate guanylyltransferase / mannose-6-phosphate isomerase: OMP39_03525.
  D-Glucose 1-phosphate <=> UDP-glucose. UTP + D-Glucose 1-phosphate <=> Diphosphate + UDP-glucose (R00289, EC 2.7.7.9). Catalysed by UTP--glucose-1-phosphate uridylyltransferase: galU (OMP39_04740).
  N-Acetyl-alpha-D-glucosamine 1-phosphate => UDP-N-acetyl-alpha-D-glucosamine. UTP + N-Acetyl-alpha-D-glucosamine 1-phosphate <=> Diphosphate + UDP-N-acetyl-alpha-D-glucosamine (R00416, EC 2.7.7.23). Catalysed by bifunctional UDP-N-acetylglucosamine pyrophosphorylase / glucosamine-1-phosphate N-acetyltransferase: glmU (OMP39_01720).

## Other genes on the map
  galE (OMP39_03530): UDP-glucose 4-epimerase GalE [K01784; EC 5.1.3.2]
  OMP39_05605: phosphomannomutase/phosphoglucomutase [K01840; EC 5.4.2.8]

The pathway described above: O-Antigen nucleotide sugar biosynthesis - Caldimonas aquatica
KEGG pathway saqa00541
Class: Metabolism > Glycan biosynthesis and metabolism

## Modules complete in this genome
  CMP-KDO biosynthesis, ribulose-5P => CMP-KDO (M00063)
  dTDP-L-Rha biosynthesis, Glc-1P => dTDP-L-Rha (M00793)
  GDP-L-Fuc biosynthesis, GDP-Man => GDP-L-Fuc (M01016)
  UDP-GalNAcA biosynthesis, UDP-GlcNAc => UDP-GalNAcA (M01036)
